# Serine Biosynthesis and Metabolism (SMP0392026)

Organism: Haemophilus haemolyticus M19501
Category: Metabolite Pathway / Metabolic
Propagated by homology from SMP0000829

## Description
Serine biosynthesis is a major metabolic pathway in E. coli. Its end product, serine, is not only used in protein synthesis, but also as a precursor for the biosynthesis of glycine, cysteine, tryptophan, and phospholipids. In addition, it directly or indirectly serves as a source of one-carbon units for the biosynthesis of various compounds. The biosynthesis of serine starts with 3-phosphoglyceric acid being metabolized by a NAD driven D-3-phosphoglycerate dehydrogenase / α-ketoglutarate reductase resulting in the release of a NADH, a hydrogen ion and a phosphohydroxypyruvic acid. The latter compound then interacts with an L-glutamic acid through a 3-phosphoserine aminotransferase / phosphohydroxythreonine aminotransferase resulting in oxoglutaric acid and DL-D-phosphoserine. The DL-D-phosphoserine can also be imported into the cytoplasm through a phosphonate ABC transporter. The DL-D-phosphoserine is dephosphorylated by interacting with a water molecule through a phosphoserine phosphatase resulting in the release of a phosphate and an L-serine L-serine is then metabolized by being dehydrated through either a L-serine dehydratase 2 or a L-serine dehydratase 1 resulting in the release of a water molecule, a hydrogen ion and a 2-aminoacrylic acid. The latter compound is an isomer of a 2-iminopropanoate which reacts spontaneously with a water molecule and a hydrogen ion resulting in the release of Ammonium and pyruvic acid. Pyruvic acid then interacts with a coenzyme A through a NAD driven pyruvate dehydrogenase complex resulting in the release of a NADH, a carbon dioxide and an acetyl-CoA.

## Reactions among these elements
1. 2-Aminoacrylic acid => 2-iminopropanoate
2. 2-iminopropanoate + Water + Hydrogen Ion => Ammonium + Pyruvic acid
3. NAD + Coenzyme A + Pyruvic acid => Acetyl-CoA + Carbon dioxide + NADH
4. DL-O-Phosphoserine + Water => Phosphate + L-Serine; enzyme: phosphoserine phosphatase

## Proteins
Serine transporter; Phosphoserine aminotransferase; Phosphoserine phosphatase; Transporter; Arginine transport ATP-binding protein ArtP; Pyruvate dehydrogenase

## Genes in the diagram
sdaC, GG9_0669

## Compounds and other labels in the diagram
2-Aminoacrylic acid; 2-iminopropanoate; 3-Phosphoglyceric acid; 4Fe-4S; Acetyl-CoA; Adenosine diphosphate; Adenosine triphosphate; Ammonium; Carbon dioxide; Coenzyme A; DL-O-Phosphoserine; Hydrogen Ion; L-Glutamic acid; L-Serine; NAD; NADH; Oxoglutaric acid; Phosphate; Phosphohydroxypyruvic acid; Protein; Pyruvic acid; Water